Complex: Predicted complex GOT1-GOT1L1
Organism: Homo sapiens
Complex Portal accession: CPX-18739

Components:
- GOT1 (Aspartate aminotransferase, cytoplasmic, UniProt P17174)
- GOT1L1 (Aspartate aminotransferase, cytoplasmic 2, UniProt Q8NHS2)

hu.MAP: huMAP3_05362.1
Evidence: machine learning method evidence used in automatic assertion (ECO:0008004)